# Cell cycle > mitosis and meiosis > chromatin condensation > condensin II complex > CAP-H2 component

Organism: Chondrus crispus
Source: MapMan bin assignment (Mercator4 X4, Ensembl Plants 39)

Genes assigned to this bin (1):
- CHC_T00008164001 (hypothetical protein)

Identifier: 13.3.1.3.3
Parent bin: Cell cycle > mitosis and meiosis > chromatin condensation > condensin II complex
